A KEGG organism pathway
Organism: Corynebacterium ramonii FRC0011 (Prokaryotes > Bacteria > Actinomycetota > Corynebacterium)
The steps and any description are KEGG's general ones. This genome's genes are matched to them by orthology.

[Interactions and regulation (reference wiring, genes placed by orthology)]
- Orthophosphate is linked to the complex of pstB + pstA + pstC + pstS (relation type not given).
- Lipopolysaccharide is linked to the complex of rfbE + rfbD (relation type not given).
- Hemine is linked to the complex of CulFRC11_2152 [hrtA] + CulFRC11_2153 [hrtB] (relation type not given).
- L-Glutamate is linked to the complex of gluA + gluD + gluC + gluB (relation type not given).
- Maltose/Maltodextrin is linked to malK (relation type not given).
- Betaine/Choline/L-Proline is linked to the complex of opuBA + opuBB/opuBD + opuAC (relation type not given).
- Galactose oligosaccharide/Cyclomaltodextrin/Maltodextrin is linked to the complex of malK + malG1 + malF1 + malE1 (relation type not given).
- Melibiose/Raffinose/Isomaltotriose is linked to malK (relation type not given).
- Mannitol/D-Sorbitol is linked to malK (relation type not given).
- D-Methionine is linked to the complex of metN + metI + metQ/metQ1 (relation type not given).
- Sucrose/Maltose/alpha,alpha-Trehalose is linked to malK (relation type not given).
- Oligopeptide is linked to the complex of oppD2 + oppC3 + oppB3 + oppA3 (relation type not given).
- alpha,alpha-Trehalose/Maltose is linked to the complex of malG2 + malF2 + malE2 (relation type not given).
- Glutathione is linked to the complex of oppDF1 + oppC1 + oppB1 + oppA1 (relation type not given).
- Cellobiose is linked to malK (relation type not given).
- alpha-1,5-L-Arabinobiose/alpha-1,5-L-Arabinotriose/alpha-1,5-L-Arabinotetraose is linked to malK (relation type not given).
- Chitobiose is linked to malK (relation type not given).
- Coelichelin/Fe-enterobactin is linked to the complex of fagD/CulFRC11_1538 [fagD] + fagA + fagC + fagB (relation type not given).
- D-Glucose/D-Mannose is linked to malK (relation type not given).
- Zinc cation/Manganese/Fe2+ is linked to the complex of mntB1 + mntD1 + mntC1 + mntA1/troA (relation type not given).
- Biotin is linked to the complex of bioN + bioM + bioY (relation type not given).
- Biotin is linked to the complex of cbiQ/CulFRC11_2036 [ecfT] + bioY (relation type not given).

[Genes]
- opuAC (CulFRC11_0143): Glycine betaine-binding protein [K05845]
- opuBB (CulFRC11_0080): ABC transporter permease [K05846]
- opuBD (CulFRC11_0081): ABC transporter permease [K05846]
- opuBA (CulFRC11_0082): Choline transport ATP-binding protein [K05847; EC 7.6.2.9]
- malK (CulFRC11_0431): Glycerol-3-phosphate-transporting ATPase [K10112; EC 7.5.2.-]
- malE1 (CulFRC11_0425): Maltotriose-binding protein [K15770]
- malF1 (CulFRC11_0426): Maltose transport system permease protein [K15771]
- malG1 (CulFRC11_0427): Maltose transport system permease protein [K15772]
- malE2 (CulFRC11_0553): Maltose/maltodextrin transport system substrate-binding protein [K10236]
- malF2 (CulFRC11_0552): Maltose transport system permease protein [K10237]
- malG2 (CulFRC11_0551): Maltose transport system permease protein [K10238]
- pstS (CulFRC11_1800): ABC transporter substrate-binding protein [K02040]
- pstC (CulFRC11_1799): Phosphate ABC transporter, permease protein PstC [K02037]
- pstA (CulFRC11_1798): Phosphate transport system permease protein [K02038]
- pstB (CulFRC11_1797): Phosphate import ATP-binding protein PstB [K02036; EC 7.3.2.1]
- gluB (CulFRC11_0696): Glutamate-binding protein [K10005]
- gluC (CulFRC11_0697): Glutamate transport system permease protein [K10006]
- gluD (CulFRC11_0698): Glutamate transport system permease protein [K10007]
- gluA (CulFRC11_0695): Glutamate ABC transporter domain-containing ATP-binding protein [K10008; EC 7.4.2.1]
- metQ (CulFRC11_0486): D-methionine-binding lipoprotein [K02073]
- metQ1 (CulFRC11_0487): D-methionine-binding lipoprotein [K02073]
- metI (CulFRC11_0484): Methionine import system permease protein [K02072]
- metN (CulFRC11_0485): Methionine import ATP-binding protein [K02071]
- oppA3 (CulFRC11_0809): Oligopeptide-binding protein [K15580]
- oppB3 (CulFRC11_0810): Oligopeptide transport system permease protein [K15581]
- oppC3 (CulFRC11_0811): Oligopeptide transport system permease protein [K15582]
- oppD2 (CulFRC11_0812): Oligopeptide transport ATP-binding protein [K10823, K15583]
- oppA1 (CulFRC11_0406): Oligopeptide-binding protein [K13889]
- oppB1 (CulFRC11_0409): Oligopeptide transport system permease protein [K13890]
- oppC1 (CulFRC11_0408): Oligopeptide transport system permease protein [K13891]
- oppDF1 (CulFRC11_0407): Oligopeptide transport ATP-binding protein [K13892]
- fagD (CulFRC11_0045): Iron-siderophore binding protein [K25286]
- CulFRC11_1538: Iron siderophore-binding protein [K25286]
- fagA (CulFRC11_0044): Iron ABC transporter [K23186]
- fagB (CulFRC11_0043): Iron-enterobactin transporter [K23187]
- fagC (CulFRC11_0042): ATP-binding component of ABC transporter [K23188; EC 7.2.2.17, 7.2.2.-]
- mntA1 (CulFRC11_0154): ABC-type metal ion transport system, periplasmic component [K11707]
- troA (CulFRC11_0158): Periplasmic zinc-binding protein [K11707]
- mntC1 (CulFRC11_0156): Manganese/zinc/iron transport system [K11708]
- mntD1 (CulFRC11_0157): Manganese/zinc/iron transport system permease protein [K11709]
- mntB1 (CulFRC11_0155): Manganese/zinc/iron transport system ATP-binding protein [K11710; EC 7.2.2.5]
- bioY (CulFRC11_1336): Biotin transporter BioY [K03523]
- bioN (CulFRC11_1338): Biotin ABC transport system permease protein [K16783]
- bioM (CulFRC11_1337): Biotin ABC transport system ATP-binding protein [K16784; EC 7.6.2.-]
- CulFRC11_2036: ABC transporter permease [K16785]
- cbiQ (CulFRC11_0806): Cobalt transport protein [K16785]
- rfbD (CulFRC11_0161): O-antigen export system ATP-binding protein [K09690]
- rfbE (CulFRC11_0160): O-antigen export system, ATP-binding protein [K09691; EC 7.5.2.14]
- CulFRC11_2153: ABC transporter inner membrane protein [K09813]
- CulFRC11_2152: ABC-type antimicrobial peptide transport system, ATPase component [K09814; EC 7.6.2.-]
- CulFRC11_0067: Hypothetical protein [K20491]
- CulFRC11_0068: ABC transporter ATP-binding protein [K20490]
- ftsX (CulFRC11_0624): Cell division protein [K09811]
- ftsE (CulFRC11_0623): Cell division ATP-binding protein [K09812]
- CulFRC11_2034: Iron ABC transporter ATP-binding protein [K14698; EC 7.-.-.-]
- CulFRC11_2033: ABC transporter, ATP-binding protein [K14699; EC 7.-.-.-]
- cydC (CulFRC11_1792): ATP-binding/permease protein [K16012]
- cydD (CulFRC11_1791): ATP-binding/permease protein [K16013]
- CulFRC11_1145: ABC transporter ATP-binding protein [K18230]

Name of this pathway: ABC transporters - Corynebacterium ramonii FRC0011
KEGG pathway cus02010
Class: Environmental Information Processing > Membrane transport
